Protoporphyrin-IX biosynthesis in Paracoccus sigandri

Class: Porphyrin-containing compound metabolism. Proteins placed by automatic annotation (unreviewed entries).

Sub-pathway: 5-aminolevulinate from glycine
Step 1 of 1: 5-aminolevulinate synthase (EC 2.3.1.37). Genes: hemA (D3P05_10360, A0A419A6Z5)
  succinyl-CoA + glycine + H(+) = 5-aminolevulinate + CO2 + CoA [RHEA:12921]

Sub-pathway: coproporphyrinogen-III from 5-aminolevulinate
Step 1 of 4: porphobilinogen synthase (EC 4.2.1.24). Genes: hemB (D3P05_17355, A0A419A344)
  2 5-aminolevulinate = porphobilinogen + 2 H2O + H(+) [RHEA:24064]
Step 2 of 4: hydroxymethylbilane synthase (EC 2.5.1.61). Genes: hemC (D3P05_21940, A0A418ZTV9)
  4 porphobilinogen + H2O = hydroxymethylbilane + 4 NH4(+) [RHEA:13185]
Step 4 of 4: uroporphyrinogen decarboxylase (EC 4.1.1.37). Genes: hemE (D3P05_21945, A0A418ZUQ9)
  uroporphyrinogen III + 4 H(+) = coproporphyrinogen III + 4 CO2 [RHEA:19865]

Sub-pathway: protoporphyrinogen-IX from coproporphyrinogen-III (AdoMet route)
Step 1 of 1: coproporphyrinogen dehydrogenase (EC 1.3.98.3). Genes: hemN (D3P05_12240, A0A419A5T0)
  coproporphyrinogen III + 2 S-adenosyl-L-methionine = protoporphyrinogen IX + 2 5'-deoxyadenosine + 2 L-methionine + 2 CO2 [RHEA:15425]

Sub-pathway: protoporphyrin-IX from protoporphyrinogen-IX
Step 1 of 1. Genes: hemJ (D3P05_01710, A0A419ABX4)
  protoporphyrinogen IX + 3 A = protoporphyrin IX + 3 AH2 [RHEA:62000]

Not placed at a step:
Other members. Genes: D3P05_21230 (A0A418ZV20)
